Arginine biosynthesis - Rhizobium oryzihabitans
KEGG pathway roy00220
Organism: Rhizobium oryzihabitans (Prokaryotes > Bacteria > Alphaproteobacteria > Rhizobium)
Derived from the reference map by orthology, which does not show that the pathway is active here.
Class: Metabolism > Amino acid metabolism

Arginine biosynthesis, ornithine => arginine (module M00844, complete in this genome)
Step 1: Carbamoyl phosphate + L-Ornithine => L-Citrulline. Carbamoyl phosphate + L-Ornithine <=> Orthophosphate + L-Citrulline (R01398, EC 2.1.3.3). Catalysed by ornithine carbamoyltransferase: argF (G3A56_09335).
Step 2: L-Citrulline + L-Aspartate => N-(L-Arginino)succinate. ATP + L-Citrulline + L-Aspartate <=> AMP + Diphosphate + N-(L-Arginino)succinate (R01954, EC 6.3.4.5). Catalysed by argininosuccinate synthase: G3A56_12435.
Step 3: N-(L-Arginino)succinate => L-Arginine + Fumarate. N-(L-Arginino)succinate <=> Fumarate + L-Arginine (R01086, EC 4.3.2.1). Catalysed by argininosuccinate lyase: argH (G3A56_19775), argH (G3A56_25095).

Arginine biosynthesis, glutamate => acetylcitrulline => arginine (module M00845, partly present)
Step 1: L-Glutamate => N-Acetyl-L-glutamate. Acetyl-CoA + L-Glutamate <=> CoA + N-Acetyl-L-glutamate (R00259, EC 2.3.1.1). Catalysed by glutamate N-acetyltransferase / amino-acid N-acetyltransferase: argJ (G3A56_19385).
Step 2: N-Acetyl-L-glutamate => N-Acetyl-L-glutamate 5-phosphate. ATP + N-Acetyl-L-glutamate <=> ADP + N-Acetyl-L-glutamate 5-phosphate (R02649, EC 2.7.2.8). Catalysed by acetylglutamate kinase: argB (G3A56_09565).
Step 3: N-Acetyl-L-glutamate 5-phosphate => N-Acetyl-L-glutamate 5-semialdehyde. N-Acetyl-L-glutamate 5-semialdehyde + Orthophosphate + NADP+ <=> N-Acetyl-L-glutamate 5-phosphate + NADPH + H+ (R03443, EC 1.2.1.38). Catalysed by N-acetyl-gamma-glutamyl-phosphate reductase: argC (G3A56_04655).
Step 4: N-Acetyl-L-glutamate 5-semialdehyde => N-Acetylornithine. Reaction R02283. No gene is listed for this step.
Step 5: N-Acetylornithine + Carbamoyl phosphate => N-Acetyl-L-citrulline. Reaction R07245. No gene is listed for this step.
Step 6: N-Acetyl-L-citrulline => L-Citrulline. N-Acetyl-L-citrulline + H2O <=> Acetate + L-Citrulline (R09107, EC 3.5.1.16). Catalysed by acetylornithine deacetylase: argE (G3A56_18800).
Step 7: L-Citrulline + L-Aspartate => N-(L-Arginino)succinate. Reaction R01954 (G3A56_12435), as in step 2 of module M00844.
Step 8: N-(L-Arginino)succinate => L-Arginine + Fumarate. Reaction R01086 (argH), as in step 3 of module M00844.

Ornithine biosynthesis, glutamate => ornithine (module M00028, partly present)
Step 1: L-Glutamate => N-Acetyl-L-glutamate. Reaction R00259 (argJ), as in step 1 of module M00845.
Step 2: N-Acetyl-L-glutamate => N-Acetyl-L-glutamate 5-phosphate. Reaction R02649 (argB), as in step 2 of module M00845.
Step 3: N-Acetyl-L-glutamate 5-phosphate => N-Acetyl-L-glutamate 5-semialdehyde. Reaction R03443 (argC), as in step 3 of module M00845.
Step 4: N-Acetyl-L-glutamate 5-semialdehyde => N-Acetylornithine. Reaction R02283. No gene is listed for this step.
Step 5: N-Acetylornithine => L-Ornithine. N-Acetylornithine + H2O <=> Acetate + L-Ornithine (R00669, EC 3.5.1.16). Catalysed by acetylornithine deacetylase: argE. Alternatively: N-Acetylornithine + L-Glutamate <=> L-Ornithine + N-Acetyl-L-glutamate (R02282, EC 2.3.1.35). Catalysed by glutamate N-acetyltransferase / amino-acid N-acetyltransferase: argJ.

Ornithine-ammonia cycle (module M00978, partly present)
Step 1: Ammonia => L-Glutamine. ATP + L-Glutamate + Ammonia <=> ADP + Orthophosphate + L-Glutamine (R00253, EC 6.3.1.2). Catalysed by glutamine synthetase: glnA (G3A56_01245), G3A56_08075, G3A56_10540, G3A56_13885, G3A56_15245.
Step 2: L-Glutamine => Carbamoyl phosphate. 2 ATP + L-Glutamine + HCO3- + H2O <=> 2 ADP + Orthophosphate + L-Glutamate + Carbamoyl phosphate (R00575, EC 6.3.5.5). Catalysed by carbamoyl-phosphate synthase small subunit: carA (G3A56_15095).
Step 3: Carbamoyl phosphate => L-Citrulline. Reaction R01398 (argF), as in step 1 of module M00844.
Step 4: L-Citrulline => N-(L-Arginino)succinate. Reaction R01954 (G3A56_12435), as in step 2 of module M00844.
Step 5: N-(L-Arginino)succinate => L-Arginine. Reaction R01086 (argH), as in step 3 of module M00844.
Step 6: L-Arginine => CO2 + Ammonia. Reaction R13308. No gene is listed for this step.

Further reactions
  L-Arginine => L-Ornithine + Urea. L-Arginine + H2O <=> L-Ornithine + Urea (R00551, EC 3.5.3.1). Catalysed by arginase: rocF (G3A56_22230).
  L-Glutamine => Ammonia. L-Glutamine + H2O <=> L-Glutamate + Ammonia (R00256, EC 3.5.1.2, 6.3.5.5). Catalysed by glutaminase: G3A56_00780; carbamoyl-phosphate synthase small subunit: carA; phosphoribosylformylglycinamidine synthase subunit PurQ / glutaminase: purQ (G3A56_00850).
  Urea => Ammonia + HCO3-. Urea + 2 H2O <=> HCO3- + 2 Ammonia (R13420, EC 3.5.1.5). Catalysed by urease subunit alpha: ureC (G3A56_13965); urease subunit beta: G3A56_13945; urease subunit gamma: G3A56_13935.
  2-Oxoglutarate => L-Glutamate. L-Aspartate + 2-Oxoglutarate <=> Oxaloacetate + L-Glutamate (R00355, EC 2.6.1.1). Catalysed by aspartate aminotransferase: G3A56_14975.

Modules complete in this genome
  Arginine biosynthesis, ornithine => arginine (M00844)
